Organism: Swingsia samuiensis. Proteins placed by automatic annotation (unreviewed entries).

Sub-pathway: XMP from xanthine
Step 1 of 1: xanthine phosphoribosyltransferase (EC 2.4.2.22); hypoxanthine phosphoribosyltransferase (EC 2.4.2.8). Genes: gpt (E3D00_00890, A0A4Y6UIJ5)
  XMP + diphosphate = xanthine + 5-phospho-alpha-D-ribose 1-diphosphate [RHEA:10800]
  IMP + diphosphate = hypoxanthine + 5-phospho-alpha-D-ribose 1-diphosphate [RHEA:17973]
  GMP + diphosphate = guanine + 5-phospho-alpha-D-ribose 1-diphosphate [RHEA:25424]

Pathway: XMP biosynthesis via salvage pathway (purine metabolism) in Swingsia samuiensis.
